TRNA-queuosine biosynthesis in Halalkalibacterium halodurans C-125

Class: tRNA modification. Proteins placed by automatic annotation (unreviewed entries).

Member: epoxyqueuosine reductase (EC 1.17.99.6). Genes: queG (BH1020, Q9KE38)
  epoxyqueuosine(34) in tRNA + AH2 = queuosine(34) in tRNA + A + H2O [RHEA:32159]
